Bacteriochlorophyll biosynthesis in Roseinatronobacter monicus

Class: Porphyrin-containing compound metabolism. Proteins placed by automatic annotation (unreviewed entries).

Member: magnesium chelatase (EC 6.6.1.1). Genes: BD293_0332 (A0A543K9K1)
  protoporphyrin IX + Mg(2+) + ATP + H2O = Mg-protoporphyrin IX + ADP + phosphate + 3 H(+) [RHEA:13961]
Member: chlorophyllide a reductase (EC 1.3.7.15). Genes: BD293_0342 (A0A543K9K7)
  3-deacetyl-3-vinylbacteriochlorophyllide a + 2 oxidized [2Fe-2S]-[ferredoxin] + ADP + phosphate = chlorophyllide a + 2 reduced [2Fe-2S]-[ferredoxin] + ATP + H2O + H(+) [RHEA:37051]
  3-deacetyl-3-(1-hydroxyethyl)bacteriochlorophyllide a + 2 oxidized [2Fe-2S]-[ferredoxin] + ADP + phosphate = 3-devinyl-3-(1-hydroxyethyl)chlorophyllide a + 2 reduced [2Fe-2S]-[ferredoxin] + ATP + H2O + H(+) [RHEA:48948]
  bacteriochlorophyllide a + 2 oxidized [2Fe-2S]-[ferredoxin] + ADP + phosphate = 3-acetyl-3-devinylchlorophyllide a + 2 reduced [2Fe-2S]-[ferredoxin] + ATP + H2O + H(+) [RHEA:48944]
Other members. Genes: BD293_0341 (A0A543K9L2)
